Pathway: Valine, leucine and isoleucine biosynthesis - Halanaeroarchaeum sulfurireducens HSR2
KEGG pathway hsu00290
Organism: Halanaeroarchaeum sulfurireducens HSR2 (Prokaryotes > Archaea > Methanobacteriota > Halanaeroarchaeum)
The steps and any description are KEGG's general ones. This genome's genes are matched to them by orthology.
Class: Metabolism > Amino acid metabolism

## Valine/isoleucine biosynthesis, pyruvate => valine / 2-oxobutanoate => isoleucine (module M00019, complete in this genome)
1) Pyruvate => (S)-2-Acetolactate. (S)-2-Acetolactate + CO2 <=> 2 Pyruvate (R00226, EC 2.2.1.6). Catalysed by acetolactate synthase I/II/III large subunit: ilvH1 (HLASF_1859); acetolactate synthase I/III small subunit: ilvH2 (HLASF_1860).
2) (S)-2-Acetolactate <=> 3-Hydroxy-3-methyl-2-oxobutanoic acid (R05071, EC 1.1.1.86). Catalysed by ketol-acid reductoisomerase: ilvC (HLASF_1861).
3) 3-Hydroxy-3-methyl-2-oxobutanoic acid <=> (R)-2,3-Dihydroxy-3-methylbutanoate. (R)-2,3-Dihydroxy-3-methylbutanoate + NADP+ <=> 3-Hydroxy-3-methyl-2-oxobutanoic acid + NADPH + H+ (R04440, EC 1.1.1.86). Catalysed by ketol-acid reductoisomerase: ilvC.
* Alternative to steps 2-3: (S)-2-Acetolactate => (R)-2,3-Dihydroxy-3-methylbutanoate. (R)-2,3-Dihydroxy-3-methylbutanoate + NADP+ <=> (S)-2-Acetolactate + NADPH + H+ (R04439, EC 1.1.1.86). Catalysed by ketol-acid reductoisomerase: ilvC.
4) (R)-2,3-Dihydroxy-3-methylbutanoate => 3-Methyl-2-oxobutanoic acid. (R)-2,3-Dihydroxy-3-methylbutanoate <=> 3-Methyl-2-oxobutanoic acid + H2O (R04441, EC 4.2.1.9). Catalysed by dihydroxy-acid dehydratase: ilvD (HLASF_1001).
5) 3-Methyl-2-oxobutanoic acid => L-Valine. L-Valine + 2-Oxoglutarate <=> 3-Methyl-2-oxobutanoic acid + L-Glutamate (R01214, EC 2.6.1.42). Catalysed by branched-chain amino acid aminotransferase: ilvE (HLASF_0222), pabC (HLASF_1877).
6) New starting compound: 2-Oxobutanoate => (S)-2-Aceto-2-hydroxybutanoate. Pyruvate + 2-Oxobutanoate <=> (S)-2-Aceto-2-hydroxybutanoate + CO2 (R08648, EC 2.2.1.6). Catalysed by acetolactate synthase I/II/III large subunit: ilvH1; acetolactate synthase I/III small subunit: ilvH2.
7) (S)-2-Aceto-2-hydroxybutanoate <=> (R)-3-Hydroxy-3-methyl-2-oxopentanoate (R05069, EC 1.1.1.86). Catalysed by ketol-acid reductoisomerase: ilvC.
8) (R)-3-Hydroxy-3-methyl-2-oxopentanoate <=> (R)-2,3-Dihydroxy-3-methylpentanoate. (R)-2,3-Dihydroxy-3-methylpentanoate + NADP+ <=> (R)-3-Hydroxy-3-methyl-2-oxopentanoate + NADPH + H+ (R05068, EC 1.1.1.86). Catalysed by ketol-acid reductoisomerase: ilvC.
9) (R)-2,3-Dihydroxy-3-methylpentanoate => (S)-3-Methyl-2-oxopentanoic acid. (R)-2,3-Dihydroxy-3-methylpentanoate <=> (S)-3-Methyl-2-oxopentanoic acid + H2O (R05070, EC 4.2.1.9). Catalysed by dihydroxy-acid dehydratase: ilvD.
10) (S)-3-Methyl-2-oxopentanoic acid => L-Isoleucine. L-Isoleucine + 2-Oxoglutarate <=> (S)-3-Methyl-2-oxopentanoic acid + L-Glutamate (R02199, EC 2.6.1.42). Catalysed by branched-chain amino acid aminotransferase: ilvE, pabC.

## Isoleucine biosynthesis, pyruvate => 2-oxobutanoate (module M00535, complete in this genome)
1) Pyruvate => (R)-2-Methylmalate. Acetyl-CoA + Pyruvate + H2O <=> (R)-2-Methylmalate + CoA (R07399, EC 2.3.3.21). Catalysed by (R)-citramalate synthase: leuA1 (HLASF_0559).
2) (R)-2-Methylmalate => 2-Methylmaleate. (R)-2-Methylmalate <=> 2-Methylmaleate + H2O (R03896, EC 4.2.1.35). Catalysed by 3-isopropylmalate/(R)-2-methylmalate dehydratase large subunit: leuC1 (HLASF_0249), leuC2 (HLASF_1862); 3-isopropylmalate/(R)-2-methylmalate dehydratase small subunit: leuD1 (HLASF_0250), leuD2 (HLASF_1863).
3) 2-Methylmaleate => D-erythro-3-Methylmalate. 2-Methylmaleate + H2O <=> D-erythro-3-Methylmalate (R03898, EC 4.2.1.35). Catalysed by 3-isopropylmalate/(R)-2-methylmalate dehydratase large subunit: leuC1, leuC2; 3-isopropylmalate/(R)-2-methylmalate dehydratase small subunit: leuD1, leuD2.
4) D-erythro-3-Methylmalate => 2-Oxobutanoate. 2-Oxobutanoate + CO2 + NADH + H+ <=> D-erythro-3-Methylmalate + NAD+ (R00994, EC 1.1.1.85). Catalysed by 3-isopropylmalate dehydrogenase: leuB (HLASF_1864).

## Leucine biosynthesis, 2-oxoisovalerate => 2-oxoisocaproate (module M00432, complete in this genome)
1) 3-Methyl-2-oxobutanoic acid + Acetyl-CoA => alpha-Isopropylmalate. alpha-Isopropylmalate + CoA <=> Acetyl-CoA + 3-Methyl-2-oxobutanoic acid + H2O (R01213, EC 2.3.3.13). Catalysed by 2-isopropylmalate synthase: leuA2 (HLASF_1858).
2) alpha-Isopropylmalate <=> (2R,3S)-3-Isopropylmalate. alpha-Isopropylmalate <=> 2-Isopropylmaleate + H2O (R03968, EC 4.2.1.33). Catalysed by 3-isopropylmalate/(R)-2-methylmalate dehydratase large subunit: leuC1, leuC2; 3-isopropylmalate/(R)-2-methylmalate dehydratase small subunit: leuD1, leuD2. Then: (2R,3S)-3-Isopropylmalate <=> 2-Isopropylmaleate + H2O (R04001, EC 4.2.1.33). Catalysed by 3-isopropylmalate/(R)-2-methylmalate dehydratase large subunit: leuC1, leuC2; 3-isopropylmalate/(R)-2-methylmalate dehydratase small subunit: leuD1, leuD2.
3) (2R,3S)-3-Isopropylmalate => 4-Methyl-2-oxopentanoate. (2R,3S)-3-Isopropylmalate + NAD+ <=> (2S)-2-Isopropyl-3-oxosuccinate + NADH + H+ (R04426, EC 1.1.1.85). Catalysed by 3-isopropylmalate dehydrogenase: leuB. Then: 4-Methyl-2-oxopentanoate + CO2 <=> (2S)-2-Isopropyl-3-oxosuccinate (R01652). Non-enzymatic.

## Further reactions
* L-Threonine => 2-Oxobutanoate. L-Threonine <=> 2-Oxobutanoate + Ammonia (R00996, EC 4.3.1.19). Catalysed by threonine dehydratase: ilvA (HLASF_0234).
* L-Leucine <=> 4-Methyl-2-oxopentanoate. L-Leucine + 2-Oxoglutarate <=> 4-Methyl-2-oxopentanoate + L-Glutamate (R01090, EC 2.6.1.42). Catalysed by branched-chain amino acid aminotransferase: ilvE, pabC.

## Modules complete in this genome
* Valine/isoleucine biosynthesis, pyruvate => valine / 2-oxobutanoate => isoleucine (M00019)
* Isoleucine biosynthesis, pyruvate => 2-oxobutanoate (M00535)
* Isoleucine biosynthesis, threonine => 2-oxobutanoate => isoleucine (M00570)
* Leucine biosynthesis, 2-oxoisovalerate => 2-oxoisocaproate (M00432)
